One carbon pool by folate - Candidatus Sodalis pierantonii
KEGG pathway pes00670
Organism: Candidatus Sodalis pierantonii (Prokaryotes > Bacteria > Enterobacteria > Sodalis)
Derived from the reference map by orthology, which does not show that the pathway is active here.
Class: Metabolism > Metabolism of cofactors and vitamins

C1-unit interconversion, prokaryotes (module M00140, partly present)
1) Tetrahydrofolate <=> 5,10-Methylenetetrahydrofolate. 5,10-Methylenetetrahydrofolate + Glycine + H2O <=> Tetrahydrofolate + L-Serine (R00945, EC 2.1.2.1). Catalysed by glycine hydroxymethyltransferase: glyA (SOPEG_3118).
2) 5,10-Methylenetetrahydrofolate <=> 5,10-Methenyltetrahydrofolate. 5,10-Methylenetetrahydrofolate + NADP+ <=> 5,10-Methenyltetrahydrofolate + NADPH (R01220, EC 1.5.1.5). Catalysed by methylenetetrahydrofolate dehydrogenase (NADP+) / methenyltetrahydrofolate cyclohydrolase: folD (SOPEG_3955).
3) 5,10-Methenyltetrahydrofolate <=> 10-Formyltetrahydrofolate. 5,10-Methenyltetrahydrofolate + H2O <=> 10-Formyltetrahydrofolate + H+ (R01655, EC 3.5.4.9). Catalysed by methylenetetrahydrofolate dehydrogenase (NADP+) / methenyltetrahydrofolate cyclohydrolase: folD.
4) 10-Formyltetrahydrofolate <=> Tetrahydrofolate. Reaction R00943. No gene is listed for this step.

Further reactions
- L-Methionine => S-Adenosyl-L-methionine. Orthophosphate + Diphosphate + S-Adenosyl-L-methionine <=> ATP + L-Methionine + H2O (R00177, EC 2.5.1.6). Catalysed by S-adenosylmethionine synthetase: metK (SOPEG_3883).
- Tetrahydrofolate <=> 5,10-Methylenetetrahydrofolate. [Protein]-S8-aminomethyldihydrolipoyllysine + Tetrahydrofolate <=> Dihydrolipoylprotein + 5,10-Methylenetetrahydrofolate + Ammonia (R04125, EC 2.1.2.10). Catalysed by glycine cleavage system T protein (aminomethyltransferase): gcvT (SOPEG_3901).
- 5,10-Methylenetetrahydrofolate <=> Dihydrofolate. dUMP + 5,10-Methylenetetrahydrofolate <=> Dihydrofolate + dTMP (R02101, EC 2.1.1.45). Catalysed by thymidylate synthase: thyA (SOPEG_3439).
- Dihydrofolate <=> Tetrahydrofolate. Tetrahydrofolate + NAD+ <=> Dihydrofolate + NADH + H+ (R00936, EC 1.5.1.3). Catalysed by dihydrofolate reductase: folA (SOPEG_1376).
- Dihydrofolate <=> Tetrahydrofolate. Tetrahydrofolate + NADP+ <=> Dihydrofolate + NADPH + H+ (R00939, EC 1.5.1.3). Catalysed by dihydrofolate reductase: folA.
- 5,10-Methenyltetrahydrofolate => Folinic acid. Folinic acid <=> 5,10-Methenyltetrahydrofolate + H2O (R02300, EC 2.1.2.10). Catalysed by glycine cleavage system T protein (aminomethyltransferase): gcvT.
- Folinic acid => 5,10-Methenyltetrahydrofolate. ATP + Folinic acid + H+ <=> ADP + Orthophosphate + 5,10-Methenyltetrahydrofolate (R02301, EC 6.3.3.2). Catalysed by 5-formyltetrahydrofolate cyclo-ligase: ygfA (SOPEG_3895).
- 5,10-Methenyltetrahydrofolate => Tetrahydrofolate. 5'-Phosphoribosylglycinamide + 5,10-Methenyltetrahydrofolate + H2O <=> 5'-Phosphoribosyl-N-formylglycinamide + Tetrahydrofolate (R04326, EC 2.1.2.2). Catalysed by phosphoribosylglycinamide formyltransferase 1: purN (SOPEG_3024).
- 10-Formyltetrahydrofolate <=> Tetrahydrofolate. 10-Formyltetrahydrofolate + 5'-Phosphoribosylglycinamide <=> Tetrahydrofolate + 5'-Phosphoribosyl-N-formylglycinamide (R04325, EC 2.1.2.2). Catalysed by phosphoribosylglycinamide formyltransferase 1: purN.
- Folate => Tetrahydrofolate. Tetrahydrofolate + 2 NAD+ <=> Folate + 2 NADH + 2 H+ (R00937, EC 1.5.1.3). Catalysed by dihydrofolate reductase: folA.
- Folate => Tetrahydrofolate. Tetrahydrofolate + 2 NADP+ <=> Folate + 2 NADPH + 2 H+ (R00940, EC 1.5.1.3). Catalysed by dihydrofolate reductase: folA.
- Folate <=> Dihydrofolate. Dihydrofolate + NAD+ <=> Folate + NADH + H+ (R02235, EC 1.5.1.3). Catalysed by dihydrofolate reductase: folA.
- Folate <=> Dihydrofolate. Dihydrofolate + NADP+ <=> Folate + NADPH + H+ (R02236, EC 1.5.1.3). Catalysed by dihydrofolate reductase: folA.

Other genes on the map
- lpdA (SOPEG_2669): Dihydrolipoamide dehydrogenase of pyruvate dehydrogenase complex [K00382; EC 1.8.1.4]
- gcvH (SOPEG_3902): glycine cleavage system protein H [K02437]

Modules complete in this genome
- Tetrahydrofolate biosynthesis, GTP => THF (M00126)
